# Vesicle trafficking > retrograde trafficking > Retromer-mediated protein recycling > BLOC-1 regulatory complex > component BLOS1

Organism: Glycine max
Source: MapMan bin assignment (MapMan store resource 533)

Genes assigned to this bin (1):
- LOC100305965 (biogenesis of lysosome-related organelles complex 1 subunit 1-like)

Identifier: 22.2.4.3.1
Parent bin: Vesicle trafficking > retrograde trafficking > Retromer-mediated protein recycling > BLOC-1 regulatory complex
